Protein pupylation in Amycolatopsis xylanica

Class: Protein modification. Proteins placed by automatic annotation (unreviewed entries).

Other members. Genes: pafA (SAMN05421504_105620, A0A1H3K1C9)
